Nutrient uptake > transition metal homeostasis > regulation > bHLH-IVb-class transcriptional regulator (POPEYE) of iron homeostasis
Chenopodium quinoa, MapMan bin assignment (MapMan store resource 546)

Identifier: 25.4.2.7
Parent bin: Nutrient uptake > transition metal homeostasis > regulation

Genes assigned to this bin (6):
aur62010097-ra aur62029468-ra aur62003365-ra aur62013093-ra aur62001482-ra aur62009884-ra
